Organism: Oceanobacillus sojae. Proteins placed by automatic annotation (unreviewed entries).

Member: N-acetylmuramic acid 6-phosphate etherase (EC 4.2.1.126). Genes: murQ_1 (OSO01_09380, A0A511ZFG7), murQ_2 (OSO01_17230, A0A511ZHS0)
  N-acetyl-D-muramate 6-phosphate + H2O = N-acetyl-D-glucosamine 6-phosphate + (R)-lactate [RHEA:26410]

Pathway: N-acetylmuramate degradation (amino-sugar metabolism) in Oceanobacillus sojae.
